Pathway: Sulfur relay system - Camelina sativa (false flax)
KEGG pathway csat04122
Organism: Camelina sativa (false flax) (Eukaryotes > Plants > Eudicots > Mustard family)
Projected from a reference pathway through KEGG orthologs, so not all of it need apply to this organism.
Class: Genetic Information Processing > Folding, sorting and degradation

Ubiquitin and ubiquitin-like proteins (Ubls) are signalling messengers that control many cellular functions, such as cell proliferation, apoptosis, and DNA repair. It is suggested that Ub-protein modification evolved from prokaryotic sulfurtransfer systems. Molybdenum cofactor (Moco) and thiamin are sulfur-containing cofactors whose biosynthesis includes a key sulfur transfer step that uses unique sulfur carrier proteins, MoaD and ThiS. Ubiquitin, MoaD, and ThiS are all structurally related proteins whose C-termini are activated through adenylation by homologous E1-like enzymes. s2T biosynthesis may share similar chemistry with Moco and thiamin synthesis. In Saccharomyces cerevisiae, Urm1 and Uba4 function as part of a ubl protein conjugation system, though they have sequence homology to bacterial sulfur-transfer enzymes and the ability to function in sulfur transfer.

## Interactions and regulation (reference wiring, genes placed by orthology)
  104784909 [CTU1] activates 104729596 [CTU2].
  104782911 [MOCS2B]/104784962 [MOCS2B]/104793315 [MOCS2B] binds 104721295 [MOCS2A].

## Genes
  104703270: thiosulfate/3-mercaptopyruvate sulfurtransferase [K01011; EC 2.8.1.1, 2.8.1.2]
  104714208: thiosulfate/3-mercaptopyruvate sulfurtransferase [K01011; EC 2.8.1.1, 2.8.1.2]
  104740332: thiosulfate/3-mercaptopyruvate sulfurtransferase [K01011; EC 2.8.1.1, 2.8.1.2]
  104752353: thiosulfate/3-mercaptopyruvate sulfurtransferase [K01011; EC 2.8.1.1, 2.8.1.2]
  104755967: thiosulfate/3-mercaptopyruvate sulfurtransferase [K01011; EC 2.8.1.1, 2.8.1.2]
  104775570: thiosulfate/3-mercaptopyruvate sulfurtransferase [K01011; EC 2.8.1.1, 2.8.1.2]
  104782911: molybdopterin synthase catalytic subunit-like [K03635; EC 2.8.1.12]
  104784962: molybdopterin synthase catalytic subunit [K03635; EC 2.8.1.12]
  104793315: molybdopterin synthase catalytic subunit-like [K03635; EC 2.8.1.12]
  104738664: cyclic pyranopterin monophosphate synthase accessory protein, mitochondrial-like [K03637; EC 4.6.1.17]
  104754274: cyclic pyranopterin monophosphate synthase accessory protein, mitochondrial-like [K03637; EC 4.6.1.17]
  104759180: cyclic pyranopterin monophosphate synthase accessory protein, mitochondrial-like [K03637; EC 4.6.1.17]
  104700266: cyclic pyranopterin monophosphate synthase, mitochondrial isoform X6 [K03639; EC 4.1.99.22]
  104749671: cyclic pyranopterin monophosphate synthase, mitochondrial-like isoform X1 [K03639; EC 4.1.99.22]
  104786410: cyclic pyranopterin monophosphate synthase, mitochondrial isoform X1 [K03639; EC 4.1.99.22]
  104784909: cytoplasmic tRNA 2-thiolation protein 1 isoform X1 [K14168; EC 2.7.7.-]
  104729596: cytoplasmic tRNA 2-thiolation protein 2-like [K14169]
  104721295: molybdopterin synthase sulfur carrier subunit [K21232]
